One subsystem of Hypericibacter-adhaerens (paromita98/RECONSTRUCTION-OF-GENOME-SCALE-METABOLIC-MODEL), a genome-scale metabolic model of Hypericibacter adhaerens: 15 reactions and 2 genes.

1. NAD+ phosphohydrolase, EC 3.6.1.9, 3.6.1.19
   H2O + NAD → 2 H+ + AMP + Nicotinamide ribonucleotide  (cytosol)
   Genes: NZ_CP042582_1_4127398_4126841 or NZ_CP042582_1_5857765_5857316

2. FAD nucleotidohydrolase, EC 3.6.1.9, 3.6.1.19
   H2O + FAD → 2 H+ + AMP + FMN  (cytosol)
   Genes: NZ_CP042582_1_4127398_4126841 or NZ_CP042582_1_5857765_5857316

3. UDP-glucose glucophosphohydrolase, EC 3.6.1.9, 3.6.1.19
   H2O + UDP-glucose → 2 H+ + UMP + Glucose-1-phosphate  (cytosol)
   Genes: NZ_CP042582_1_4127398_4126841 or NZ_CP042582_1_5857765_5857316

4. GTP diphosphohydrolase (diphosphate-forming), EC 3.6.1.9, 3.6.1.19
   H2O + GTP → PPi + 2 H+ + GMP  (cytosol)
   Genes: NZ_CP042582_1_4127398_4126841 or NZ_CP042582_1_5857765_5857316

5. 3'-phosphoadenylyl-sulfate sulfohydrolase, EC 3.6.1.9, 3.6.1.19
   H2O + 3-phosphoadenylylsulfate → 2 H+ + Adenosine 3-5-bisphosphate + Sulfate  (cytosol)
   Genes: NZ_CP042582_1_4127398_4126841 or NZ_CP042582_1_5857765_5857316

6. Uridine triphosphate pyrophosphohydrolase, EC 3.6.1.9, 3.6.1.19
   H2O + UTP → PPi + 2 H+ + UMP  (cytosol)
   Genes: NZ_CP042582_1_4127398_4126841 or NZ_CP042582_1_5857765_5857316

7. Inosine 5'-triphosphate pyrophosphohydrolase, EC 3.6.1.9, 3.6.1.19
   H2O + ITP → PPi + 2 H+ + IMP  (cytosol)
   Genes: NZ_CP042582_1_4127398_4126841 or NZ_CP042582_1_5857765_5857316

8. 2'-Deoxyguanosine 5'-triphosphate diphosphohydrolase, EC 3.6.1.9, 3.6.1.19
   H2O + dGTP → PPi + 2 H+ + dGMP  (cytosol)
   Genes: NZ_CP042582_1_4127398_4126841 or NZ_CP042582_1_5857765_5857316

9. dUTP nucleotidohydrolase, EC 3.6.1.9, 3.6.1.19
   H2O + dUTP → PPi + 2 H+ + dUMP  (cytosol)
   Genes: NZ_CP042582_1_4127398_4126841 or NZ_CP042582_1_5857765_5857316

10. XTP pyrophosphohydrolase, EC 3.6.1.9, 3.6.1.19
   H2O + XTP → PPi + 2 H+ + XMP  (cytosol)
   Genes: NZ_CP042582_1_4127398_4126841 or NZ_CP042582_1_5857765_5857316

11. Deamino-NAD+ nucleotidohydrolase, EC 3.6.1.9, 3.6.1.19
   H2O + Deamido-NAD → 2 H+ + AMP + Nicotinate ribonucleotide  (cytosol)
   Genes: NZ_CP042582_1_4127398_4126841 or NZ_CP042582_1_5857765_5857316

12. Dephospho-CoA nucleotidohydrolase, EC 3.6.1.9, 3.6.1.19
   H2O + Dephospho-CoA → 2 H+ + AMP + Phosphopantetheine  (cytosol)
   Genes: NZ_CP042582_1_4127398_4126841 or NZ_CP042582_1_5857765_5857316

13. 2'-Deoxyinosine-5'-triphosphate pyrophosphohydrolase, EC 3.6.1.9, 3.6.1.19
   H2O + dITP → PPi + 2 H+ + dIMP  (cytosol)
   Genes: NZ_CP042582_1_4127398_4126841 or NZ_CP042582_1_5857765_5857316

14. Dinucleotide nucleotidohydrolase, EC 3.6.1.9, 3.6.1.19
   H2O + Dinucleotide → 2 Mononucleotide  (cytosol)
   Genes: NZ_CP042582_1_4127398_4126841 or NZ_CP042582_1_5857765_5857316

15. inosine triphosphate pyrophosphatase, EC 3.6.1.9, 3.6.1.19
   H2O + 6-Thioinosine-5'-triphosphate → PPi + H+ + 6-Thioinosine 5'-monophosphate  (cytosol)
   Genes: NZ_CP042582_1_4127398_4126841 or NZ_CP042582_1_5857765_5857316

Genes: NZ_CP042582_1_4127398_4126841, NZ_CP042582_1_5857765_5857316

Subsystem: pyrimidine deoxyribonucleotides dephosphorylation